Organism: Chryseobacterium elymi. Proteins placed by automatic annotation (unreviewed entries).

Sub-pathway: phosphatidylethanolamine from CDP-diacylglycerol
Step 2 of 2: phosphatidylserine decarboxylase (EC 4.1.1.65). Genes: psd (DRF60_00775, A0A3D9DQJ0)
  a 1,2-diacyl-sn-glycero-3-phospho-L-serine + H(+) = a 1,2-diacyl-sn-glycero-3-phosphoethanolamine + CO2 [RHEA:20828]

Pathway: phosphatidylethanolamine biosynthesis (phospholipid metabolism) in Chryseobacterium elymi.
